Organism: Gluconobacter wancherniae NBRC 103581. Proteins placed by automatic annotation (unreviewed entries).

Sub-pathway: pyridoxine 5'-phosphate from D-erythrose 4-phosphate
Step 4 of 5: 4-hydroxythreonine-4-phosphate dehydrogenase (EC 1.1.1.262). Genes: pdxA (GWA01_09770, A0A511B5X4)
  4-(phosphooxy)-L-threonine + NAD(+) = 3-amino-2-oxopropyl phosphate + CO2 + NADH [RHEA:32275]
Step 5 of 5: pyridoxine 5'-phosphate synthase (EC 2.6.99.2). Genes: pdxJ (GWA01_09780, A0A511AYC6)
  3-amino-2-oxopropyl phosphate + 1-deoxy-D-xylulose 5-phosphate = pyridoxine 5'-phosphate + phosphate + 2 H2O + H(+) [RHEA:15265]

Pathway: pyridoxine 5'-phosphate biosynthesis (cofactor biosynthesis) in Gluconobacter wancherniae NBRC 103581.
